L-cysteine biosynthesis in Malaciobacter halophilus

Class: Amino-acid biosynthesis. Proteins placed by automatic annotation (unreviewed entries).

Sub-pathway: L-cysteine from L-serine
Step 2 of 2: cysteine synthase (EC 2.5.1.47). Genes: cysK (CP960_10820, A0A2N1J0L2)
  O-acetyl-L-serine + hydrogen sulfide = L-cysteine + acetate [RHEA:14829]
